Free fatty acid receptors

Organism: Bos taurus
Source: Reactome R-BTA-444209

Inferred computationally, by protein orthology, from the curated human pathway; names of forms and residue numbers follow that pathway's proteins.

Part of: Class A/1 (Rhodopsin-like receptors)

PMID: 19630535, 17052194, 15684720

Steps (the source gives no order):

(1) Receptor FFAR3 binds carboxylates
FFAR3 [plasma membrane] + FFAR3 ligands [extracellular region] -> FFAR3:FFAR3 ligands [plasma membrane]
Where:
  FFAR3 ligands = any of BUT, C2H5COO-, Valerate, CH3COO-, HCOOH
  BUT = butyrate
  C2H5COO- = propionic acid
  CH3COO- = acetic acid
  HCOOH = formate
  FFAR3:FFAR3 ligands = complex of FFAR3, FFAR3 ligands
PMID: 12496283
Leads on, in another pathway, to: Liganded Gq-activating GPCRs bind inactive heterotrimeric Gq (in G alpha (q) signalling events)

(2) Receptor FFAR2 binds carboxylates
FFAR2 ligands [extracellular region] + FFAR2 [plasma membrane] -> FFAR2:FFAR2 ligands [plasma membrane]
Where:
  FFAR2 ligands = any of CH3COO-, C2H5COO-, BUT, Valerate, HXA, HCOOH
  HXA = hexanoate
  FFAR2:FFAR2 ligands = complex of FFAR2 ligands, FFAR2
PMID: 12496283
Leads on, in another pathway, to: Liganded Gq-activating GPCRs bind inactive heterotrimeric Gq (in G alpha (q) signalling events)

(3) GPR31 is a receptor for 12(S)-HETE
GPR31 [plasma membrane] + 12(S)-HETE [extracellular region] -> GPR31:12(S)-HETE [plasma membrane]
Where:
  GPR31:12(S)-HETE = complex of GPR31, 12(S)-HETE
PMID: 21712392
Leads on, in another pathway, to: Liganded Gi-activating GPCRs bind inactive heterotrimeric G-protein Gi (in G alpha (i) signalling events)

(4) Receptor FFAR1 binds free fatty acids
G3MZT6 [plasma membrane] + FFAR1 ligands [extracellular region] -> FFAR1:FFAR1 ligands [plasma membrane]
Where:
  FFAR1 ligands = any of PALM, pentadecanoate, OLEA, DDCX
  PALM = hexadecanoate
  OLEA = oleate
  DDCX = dodecanoate
  FFAR1:FFAR1 ligands = complex of G3MZT6, FFAR1 ligands
PMID: 12496284
Leads on, in another pathway, to: Liganded Gq-activating GPCRs bind inactive heterotrimeric Gq (in G alpha (q) signalling events)

Genes (4): FFAR2, FFAR3, G3MZT6, GPR31